UDP-alpha-D-glucuronate biosynthesis in Thermoflavifilum aggregans

Class: Nucleotide-sugar biosynthesis. Proteins placed by automatic annotation (unreviewed entries).

Sub-pathway: UDP-alpha-D-glucuronate from UDP-alpha-D-glucose
Step 1 of 1: UDP-glucose 6-dehydrogenase (EC 1.1.1.22). Genes: BXY57_2039 (A0A2M9CWY2)
  UDP-alpha-D-glucose + 2 NAD(+) + H2O = UDP-alpha-D-glucuronate + 2 NADH + 3 H(+) [RHEA:23596]
